Coenzyme metabolism > FMN/FAD biosynthesis > riboflavin kinase
Glycine max, MapMan bin assignment (PLAZA 5.0)

Identifier: 7.10.9
Parent bin: Coenzyme metabolism > FMN/FAD biosynthesis

Genes assigned to this bin (2):
- LOC100806927 (bifunctional riboflavin kinase/FMN phosphatase)
- LOC100811525 (bifunctional riboflavin kinase/FMN phosphatase)
